Organism: Homo sapiens

Components:
DDIT3 (DNA damage-inducible transcript 3 protein, UniProt P35638)
CEBPA (CCAAT/enhancer-binding protein alpha, UniProt P49715)
RTL6 (Retrotransposon Gag-like protein 6, UniProt Q6ICC9)

hu.MAP: huMAP3_08058.1
Evidence: machine learning method evidence used in automatic assertion (ECO:0008004)

Complex: Predicted complex CEBPA-DDIT3-RTL6
Complex Portal accession: CPX-22729